chanoclavine I aldehyde biosynthesis in Aspergillus fumigatus
Subsystem of Fumigatus_GEM (panAsp-GEM), a genome-scale metabolic model of Aspergillus fumigatus. It holds 4 reactions and 2 genes.
The model file names no subsystems; reactions are grouped by the subsystem or pathway that their identifiers have in BiGG, VMH, KEGG or MetaCyc, so a group may be only a fragment of its pathway.

1. Dimethylallyl-diphosphate:L-tryptophan dimethylallyltransferase, EC 2.5.1.34
   L-tryptophan + dimethylallyl diphosphate <-> 4-(3-methylbut-2-enyl)-L-tryptophan + diphosphate  (nucleus)
   Genes: AFUA_2G18040

2. S-adenosyl-L-methionine:4-(3-methylbut-2-enyl)-L-tryptophan N-methyltransferase, EC 2.1.1.261
   4-(3-methylbut-2-enyl)-L-tryptophan + S-adenosyl-L-methionine -> 4-Dimethylallyl-L-abrine + S-adenosyl-L-homocysteine  (nucleus)
   Genes: AFUA_2G18060

3. Dimethylallyl-diphosphate:L-tryptophan dimethylallyltransferase, EC 2.5.1.34
   L-tryptophan + dimethylallyl diphosphate <-> 4-(3-methylbut-2-enyl)-L-tryptophan + diphosphate  (mitochondrion)
   Genes: AFUA_2G18040

4. S-adenosyl-L-methionine:4-(3-methylbut-2-enyl)-L-tryptophan N-methyltransferase, EC 2.1.1.261
   4-(3-methylbut-2-enyl)-L-tryptophan + S-adenosyl-L-methionine -> 4-Dimethylallyl-L-abrine + S-adenosyl-L-homocysteine  (cytoplasm)
   Genes: AFUA_2G18060

Genes: AFUA_2G18040, AFUA_2G18060